Organism: Ophiocordyceps polyrhachis-furcata BCC 54312. Proteins placed by automatic annotation (unreviewed entries).

Member: enoyl-CoA hydratase 2 (EC 4.2.1.119); (3R)-hydroxyacyl-CoA dehydrogenase (EC 1.1.1.n12). Genes: L249_8902 (A0A367L289)
  a (3R)-3-hydroxyacyl-CoA = a (2E)-enoyl-CoA + H2O [RHEA:26526]
  a (3R)-3-hydroxyacyl-CoA + NAD(+) = a 3-oxoacyl-CoA + NADH + H(+) [RHEA:32711]
Other members. Genes: L249_1495 (A0A367L4C1)

Pathway: fatty acid beta-oxidation (lipid metabolism) in Ophiocordyceps polyrhachis-furcata BCC 54312.
